Protein homeostasis > protein quality control > Hsp90 chaperone system > Hsp90-co-chaperone (P23)
Miscanthus sinensis, MapMan bin assignment (PLAZA 5.0)

Identifier: 19.1.6.2
Parent bin: Protein homeostasis > protein quality control > Hsp90 chaperone system

Genes assigned to this bin (6):
- Misin02G332200
- Misin13G095500
- Misin01G340000
- Misin01G146300
- Misin02G116900
- Misin07G327300
